Coenzyme A biosynthesis in Vreelandella songnenensis

Class: Cofactor biosynthesis. Proteins placed by automatic annotation (unreviewed entries).

Sub-pathway: CoA from (R)-pantothenate
Step 1 of 5: pantothenate kinase (EC 2.7.1.33). Genes: coaX (B0H98_105201, A0A2T0V2Z8)
  (R)-pantothenate + ATP = (R)-4'-phosphopantothenate + ADP + H(+) [RHEA:16373]
Step 3 of 5: phosphopantothenoylcysteine decarboxylase (EC 4.1.1.36); phosphopantothenate--cysteine ligase (CTP) (EC 6.3.2.5). Genes: coaBC (B0H98_10993, A0A2T0UZ22)
  N-[(R)-4-phosphopantothenoyl]-L-cysteine + H(+) = (R)-4'-phosphopantetheine + CO2 [RHEA:16793]
  (R)-4'-phosphopantothenate + L-cysteine + CTP = N-[(R)-4-phosphopantothenoyl]-L-cysteine + CMP + diphosphate + H(+) [RHEA:19397]
Step 4 of 5: pantetheine-phosphate adenylyltransferase (EC 2.7.7.3). Genes: coaD (B0H98_101872, A0A2T0V9K5)
  (R)-4'-phosphopantetheine + ATP + H(+) = 3'-dephospho-CoA + diphosphate [RHEA:19801]
Step 5 of 5: dephospho-CoA kinase (EC 2.7.1.24). Genes: coaE (B0H98_102215, A0A2T0V689)
  3'-dephospho-CoA + ATP = ADP + CoA + H(+) [RHEA:18245]
